EMBL GEMs Streptomyces rochei NRRL B 2410: Transport, extracellular
Organism: Streptomyces rochei NRRL B 2410
40 reactions and 30 genes.
The model file names no subsystems; reactions are grouped by the subsystem or pathway that their identifiers have in BiGG, VMH, KEGG or MetaCyc, so a group may be only a fragment of its pathway.

reaction | equation | compartment | EC | gene rule | PMID
4 aminobutyrate reversible transport in via proton symport | 4-Aminobutanoate [extracellular space] + H+ [extracellular space] <-> 4-Aminobutanoate [cytosol] + H+ [cytosol] | several | - | P7W03_RS12780 [WP_019325406_1] | -
Acetaldehyde reversible transport | Acetaldehyde [extracellular space] <-> Acetaldehyde [cytosol] | several | - | none (spontaneous) | -
N-acetylneuraminate proton symport | N-Acetylneuraminate [extracellular space] + H+ [extracellular space] -> N-Acetylneuraminate [cytosol] + H+ [cytosol] | several | - | P7W03_RS03250 [WP_086876918_1] | -
L alanine reversible transport via proton symport | L-Alanine [extracellular space] + H+ [extracellular space] <-> L-Alanine [cytosol] + H+ [cytosol] | several | - | P7W03_RS14060 [WP_019325658_1] | -
Alanine-Sodium symporter | L-Alanine [extracellular space] + Sodium [extracellular space] -> L-Alanine [cytosol] + Sodium [cytosol] | several | - | WP_086875745.1 | -
D arabinose reversible transport | D Arabinose [extracellular space] <-> D Arabinose [cytosol] | several | - | - | -
L arganine reversible transport via proton symport | L-Arginine [extracellular space] + H+ [extracellular space] -> L-Arginine [cytosol] + H+ [cytosol] | several | - | WP_086876149.1 | -
ARGtiDF | L-Arginine [extracellular space] <-> L-Arginine [cytosol] | several | - | P7W03_RS27235 [WP_019325908_1] | -
Benzoate transport (diffusion) | Benzoate [extracellular space] <-> Benzoate [cytosol] | several | - | none (spontaneous) | -
CAATPS | ATP [cytosol] + 2 Calcium [cytosol] + H2O [cytosol] -> ADP [cytosol] + Phosphate [cytosol] + 2 Calcium [extracellular space] + H+ [extracellular space] | several | - | WP_086878768.1 | -
CO2 transporter via diffusion | CO2 [extracellular space] <-> CO2 [cytosol] | several | - | none (spontaneous) | -
Deoxyadenosine transport in via proton symport | Deoxyadenosine [extracellular space] + H+ [extracellular space] -> Deoxyadenosine [cytosol] + H+ [cytosol] | several | - | WP_086877619.1 | -
D lactate transport via proton symport | H+ [extracellular space] + D-Lactate [extracellular space] <-> H+ [cytosol] + D-Lactate [cytosol] | several | - | WP_086878326.1 | -
Ethanolamine transport via diffusion  extracellular | Ethanolamine [extracellular space] <-> Ethanolamine [cytosol] | several | - | - | -
Glyceraldehyde facilitated diffusion | D-Glyceraldehyde [extracellular space] <-> D-Glyceraldehyde [cytosol] | several | - | P7W03_RS08145 [WP_019325242_1] or P7W03_RS33380 [WP_019330255_1] | -
Glycolate transport via proton symport, reversible | Glycolate [extracellular space] + H+ [extracellular space] <-> Glycolate [cytosol] + H+ [cytosol] | several | - | WP_086878326.1 | -
Glycerol transport via channel | Glycerol [cytosol] <-> Glycerol [extracellular space] | several | - | P7W03_RS08145 [WP_019325242_1] or P7W03_RS33380 [WP_019330255_1] | -
Glycine reversible transport via proton symport | Glycine [extracellular space] + H+ [extracellular space] <-> Glycine [cytosol] + H+ [cytosol] | several | - | P7W03_RS14060 [WP_019325658_1] | -
Guanosine transport in via proton symport | Guanosine [extracellular space] + H+ [extracellular space] -> Guanosine [cytosol] + H+ [cytosol] | several | - | WP_086877619.1 | -
Guanine reversible transport via proton symport | Guanine [extracellular space] + H+ [extracellular space] -> Guanine [cytosol] + H+ [cytosol] | several | - | P7W03_RS16025 [WP_019326613_1] | -
H2O transport via diffusion | H2O [extracellular space] <-> H2O [cytosol] | several | - | none (spontaneous) | -
H2St | Hydrogen sulfide [extracellular space] <-> Hydrogen sulfide [cytosol] | several | - | none (spontaneous) | -
Hypoxanthine reversible transport via proton symport | H+ [extracellular space] + Hypoxanthine [extracellular space] -> H+ [cytosol] + Hypoxanthine [cytosol] | several | - | P7W03_RS16025 [WP_019326613_1] | -
Potassium reversible transport  via proton symport | H+ [extracellular space] + Potassium [extracellular space] -> H+ [cytosol] + Potassium [cytosol] | several | - | WP_086876443.1 | -
L lactate reversible transport via proton symport | H+ [extracellular space] + L-Lactate [extracellular space] <-> H+ [cytosol] + L-Lactate [cytosol] | several | - | WP_086878326.1 or P7W03_RS06915 [WP_086878358_1] | -
LYStiDF | L-Lysine [extracellular space] <-> L-Lysine [cytosol] | several | - | P7W03_RS27235 [WP_019325908_1] | -
Sodium proton antiporter  HNA is 11 | Sodium [cytosol] + H+ [extracellular space] -> H+ [cytosol] + Sodium [extracellular space] | several | - | P7W03_RS30670 [WP_019330496_1] or mnhG [WP_019330501_1] or WP_029393882.1 or WP_086875362.1 or WP_086878100.1 or WP_086878308.1 | -
Ammonia reversible transport | Ammonium [extracellular space] <-> Ammonium [cytosol] | several | - | P7W03_RS25760 [WP_019328768_1] (can also be spontaneous) | -
NMN permease | NMN [extracellular space] -> NMN [cytosol] | several | - | P7W03_RS07100 [WP_030973123_1] | -
NO transport (diffusion) | Nitric oxide [extracellular space] <-> Nitric oxide [cytosol] | several | - | - | -
O2 transport  diffusion | O2 [extracellular space] <-> O2 [cytosol] | several | - | none (spontaneous) | -
Ornithine transport via diffusion | Ornithine [extracellular space] <-> Ornithine [cytosol] | several | - | P7W03_RS27235 [WP_019325908_1] | -
Phosphate reversible transport via symport | H+ [extracellular space] + Phosphate [extracellular space] <-> H+ [cytosol] + Phosphate [cytosol] | several | - | pitH [WP_019326776_1] | -
Pantothenate reversible transport via proton symport | H+ [extracellular space] + (R)-Pantothenate [extracellular space] <-> H+ [cytosol] + (R)-Pantothenate [cytosol] | several | - | P7W03_RS08990 [WP_019329361_1] | -
L proline reversible transport via proton symport | H+ [extracellular space] + L-Proline [extracellular space] <-> H+ [cytosol] + L-Proline [cytosol] | several | - | P7W03_RS14060 [WP_019325658_1] or WP_086875370.1 or WP_086878006.1 or WP_086878795.1 | -
Pyruvate transport in via proton symport | H+ [extracellular space] + Pyruvate [extracellular space] <-> H+ [cytosol] + Pyruvate [cytosol] | several | - | P7W03_RS06915 [WP_086878358_1] | -
Spermidine transport out via proton antiport | Spermidine [cytosol] + H+ [extracellular space] -> H+ [cytosol] + Spermidine [extracellular space] | several | - | - | -
Succinate transport via proton symport | H+ [extracellular space] + Succinate [extracellular space] <-> H+ [cytosol] + Succinate [cytosol] | several | - | P7W03_RS24995 [WP_019326798_1] or WP_086875591.1 | -
Urea transport via facilitate diffusion | Urea [extracellular space] <-> Urea [cytosol] | several | - | P7W03_RS08145 [WP_019325242_1] or P7W03_RS33380 [WP_019330255_1] or WP_086878255.1 | -
Xanthosine transport in via proton symport | H+ [extracellular space] + Xanthosine [extracellular space] <-> H+ [cytosol] + Xanthosine [cytosol] | several | - | WP_086877619.1 | -

Genes: P7W03_RS12780, P7W03_RS03250, P7W03_RS14060, WP_086875745.1, WP_086876149.1, P7W03_RS27235, WP_086878768.1, WP_086877619.1, WP_086878326.1, P7W03_RS08145, P7W03_RS33380, P7W03_RS16025, WP_086876443.1, P7W03_RS06915, P7W03_RS30670, mnhG, WP_029393882.1, WP_086875362.1, WP_086878100.1, WP_086878308.1, P7W03_RS25760, P7W03_RS07100, pitH, P7W03_RS08990, WP_086875370.1, WP_086878006.1, WP_086878795.1, P7W03_RS24995, WP_086875591.1, WP_086878255.1